# Pyruvate metabolism - Xanthomonas vasicola pv. vasculorum
KEGG pathway xva00620
Organism: Xanthomonas vasicola pv. vasculorum (Prokaryotes > Bacteria > other Gammaproteobacteria > Xanthomonas)
Genes are placed on KEGG's reference pathway by orthology. The organism may not use every step.
Class: Metabolism > Carbohydrate metabolism

## Pyruvate oxidation, pyruvate => acetyl-CoA (module M00307, complete in this genome)
1) Pyruvate + Thiamin diphosphate => 2-(alpha-Hydroxyethyl)thiamine diphosphate. Pyruvate + Thiamin diphosphate <=> 2-(alpha-Hydroxyethyl)thiamine diphosphate + CO2 (R00014, EC 1.2.4.1). Catalysed by pyruvate dehydrogenase E1 component: aceE (C7V42_03015).
2) 2-(alpha-Hydroxyethyl)thiamine diphosphate + Enzyme N6-(lipoyl)lysine <=> [Dihydrolipoyllysine-residue acetyltransferase] S-acetyldihydrolipoyllysine + Thiamin diphosphate (R03270, EC 1.2.4.1). Catalysed by pyruvate dehydrogenase E1 component: aceE.
3) [Dihydrolipoyllysine-residue acetyltransferase] S-acetyldihydrolipoyllysine <=> Acetyl-CoA + Enzyme N6-(dihydrolipoyl)lysine. Acetyl-CoA + Enzyme N6-(dihydrolipoyl)lysine <=> CoA + [Dihydrolipoyllysine-residue acetyltransferase] S-acetyldihydrolipoyllysine (R02569, EC 2.3.1.12). Catalysed by pyruvate dehydrogenase E2 component (dihydrolipoyllysine-residue acetyltransferase): C7V42_18760.
  Alternative to steps 1-3: Pyruvate => Acetyl-CoA. Pyruvate + CoA + NAD+ <=> Acetyl-CoA + CO2 + NADH + H+ (R00209, EC 1.2.1.104). Catalysed by pyruvate dehydrogenase E1 component: aceE; dihydrolipoyl dehydrogenase: lpdA (C7V42_08295), lpdA (C7V42_18750); pyruvate dehydrogenase E2 component (dihydrolipoyllysine-residue acetyltransferase): C7V42_18760.
4) Enzyme N6-(dihydrolipoyl)lysine <=> Enzyme N6-(lipoyl)lysine. Enzyme N6-(dihydrolipoyl)lysine + NAD+ <=> Enzyme N6-(lipoyl)lysine + NADH + H+ (R07618, EC 1.8.1.4). Catalysed by dihydrolipoyl dehydrogenase: lpdA.

## CAM (Crassulacean acid metabolism), dark (module M00168, complete in this genome)
1) Phosphoenolpyruvate + CO2 => Oxaloacetate. Orthophosphate + Oxaloacetate <=> H2O + Phosphoenolpyruvate + CO2 (R00345, EC 4.1.1.31). Catalysed by phosphoenolpyruvate carboxylase: C7V42_04480.
2) Oxaloacetate <=> (S)-Malate. (S)-Malate + NAD+ <=> Oxaloacetate + NADH + H+ (R00342, EC 1.1.1.37). Catalysed by malate dehydrogenase: C7V42_05445.

## Further reactions
  (S)-Malate <=> Pyruvate + CO2. (S)-Malate + NADP+ <=> Pyruvate + CO2 + NADPH + H+ (R00216, EC 1.1.1.40). Catalysed by malate dehydrogenase (oxaloacetate-decarboxylating)(NADP+): C7V42_17935.
  Pyruvate <=> Phosphoenolpyruvate. ATP + Pyruvate + H2O <=> AMP + Phosphoenolpyruvate + Orthophosphate (R00199, EC 2.7.9.2). Catalysed by pyruvate, water dikinase: C7V42_11000.
  Phosphoenolpyruvate => Pyruvate. ATP + Pyruvate <=> ADP + Phosphoenolpyruvate (R00200, EC 2.7.1.40). Catalysed by pyruvate kinase: pyk (C7V42_17230).
  Acetyl phosphate => Acetate. Acetyl phosphate + H2O <=> Acetate + Orthophosphate (R00317, EC 3.6.1.7). Catalysed by acylphosphatase: C7V42_05080.
  Acetate <=> Acetyl adenylate. ATP + Acetate <=> Diphosphate + Acetyl adenylate (R00316, EC 6.2.1.1). Catalysed by acetyl-CoA synthetase: acs (C7V42_21310).
  Acetyl adenylate <=> Acetyl-CoA. Acetyl adenylate + CoA <=> AMP + Acetyl-CoA (R00236, EC 6.2.1.1). Catalysed by acetyl-CoA synthetase: acs.
  Acetyl-CoA => Acetoacetyl-CoA. 2 Acetyl-CoA <=> CoA + Acetoacetyl-CoA (R00238, EC 2.3.1.9). Catalysed by acetyl-CoA C-acetyltransferase: C7V42_00885, C7V42_07305.
  Acetyl-CoA => (S)-Malate. (S)-Malate + CoA <=> Acetyl-CoA + H2O + Glyoxylate (R00472, EC 2.3.3.9). Catalysed by malate synthase: C7V42_01130.
  Pyruvate => Acetate. Pyruvate + Ubiquinone + H2O <=> Acetate + Ubiquinol + CO2 (R03145, EC 1.2.5.1). Catalysed by pyruvate dehydrogenase (quinone): C7V42_00945.
  Acetyl-CoA => Malonyl-CoA. ATP + Acetyl-CoA + HCO3- <=> ADP + Orthophosphate + Malonyl-CoA (R00742, EC 6.4.1.2). Catalysed by acetyl-CoA carboxylase, biotin carboxylase subunit: accC (C7V42_02745); acetyl-CoA carboxylase carboxyl transferase subunit alpha: C7V42_07635; acetyl-CoA carboxylase carboxyl transferase subunit beta: C7V42_13820; acetyl-CoA carboxylase biotin carboxyl carrier protein: C7V42_02755.
  Acetyl-CoA => alpha-Isopropylmalate. alpha-Isopropylmalate + CoA <=> Acetyl-CoA + 3-Methyl-2-oxobutanoic acid + H2O (R01213, EC 2.3.3.13). Catalysed by 2-isopropylmalate synthase: C7V42_17805.
  Phosphoenolpyruvate => Pyruvate. Nucleoside triphosphate + Pyruvate <=> NDP + Phosphoenolpyruvate (R02320, EC 2.7.1.40). Catalysed by pyruvate kinase: pyk.
  (S)-Malate <=> Fumarate. (S)-Malate <=> Fumarate + H2O (R01082, EC 4.2.1.2). Catalysed by fumarate hydratase, class I: C7V42_07970; fumarate hydratase, class II: aspA (C7V42_08350).
  Ethanol <=> Acetaldehyde. Ethanol + NADP+ <=> Acetaldehyde + NADPH + H+ (R00746, EC 1.1.1.2). Catalysed by alcohol dehydrogenase (NADP+): C7V42_00155.
  Ethanol <=> Acetaldehyde. Ethanol + NAD+ <=> Acetaldehyde + NADH + H+ (R00754, EC 1.1.1.1). Catalysed by S-(hydroxymethyl)glutathione dehydrogenase / alcohol dehydrogenase: C7V42_18180; alcohol dehydrogenase, propanol-preferring: C7V42_14455.
  (R)-S-Lactoylglutathione => (R)-Lactate. (R)-S-Lactoylglutathione + H2O <=> Glutathione + (R)-Lactate (R01736, EC 3.1.2.6). Catalysed by hydroxyacylglutathione hydrolase: gloB (C7V42_05745).
  (R)-S-Lactoylglutathione <=> Methylglyoxal. (R)-S-Lactoylglutathione <=> Glutathione + Methylglyoxal (R02530, EC 4.4.1.5). Catalysed by lactoylglutathione lyase: C7V42_06395, gloA (C7V42_18615).

## Other genes on the map
  C7V42_00425: alpha-hydroxy-acid oxidizing protein [K29125; EC 1.1.5.15]
  C7V42_13880: D-glycerate dehydrogenase [K00090; EC 1.1.1.79, 1.1.1.81, 1.1.1.215]

## Modules complete in this genome
  CAM (Crassulacean acid metabolism), dark (M00168)
  Pyruvate oxidation, pyruvate => acetyl-CoA (M00307)
